Pathway: Glycine, serine and threonine metabolism - Anaerocolumna chitinilytica
KEGG pathway acht00260
Organism: Anaerocolumna chitinilytica (Prokaryotes > Bacteria > Clostridia > Anaerocolumna)
Projected from a reference pathway through KEGG orthologs, so not all of it need apply to this organism.
Class: Metabolism > Amino acid metabolism

Serine is derived from 3-phospho-D-glycerate, an intermediate of glycolysis, and glycine is derived from serine. Threonine is an essential amino acid, which animals cannot synthesize. In bacteria and plants, threonine is derived from aspartate.

Threonine biosynthesis, aspartate => homoserine => threonine (module M00018, complete in this genome):
Step 1: L-Aspartate => 4-Phospho-L-aspartate. ATP + L-Aspartate <=> ADP + 4-Phospho-L-aspartate (R00480, EC 2.7.2.4). Catalysed by aspartate kinase: bsdcttw_03850, bsdcttw_18820.
Step 2: 4-Phospho-L-aspartate => L-Aspartate 4-semialdehyde. L-Aspartate 4-semialdehyde + Orthophosphate + NADP+ <=> 4-Phospho-L-aspartate + NADPH + H+ (R02291, EC 1.2.1.11). Catalysed by aspartate-semialdehyde dehydrogenase: asd (bsdcttw_04940).
Step 3: L-Aspartate 4-semialdehyde <=> L-Homoserine. L-Homoserine + NAD+ <=> L-Aspartate 4-semialdehyde + NADH + H+ (R01773, EC 1.1.1.3). Catalysed by homoserine dehydrogenase: bsdcttw_03830. Alternatively: L-Homoserine + NADP+ <=> L-Aspartate 4-semialdehyde + NADPH + H+ (R01775, EC 1.1.1.3). Catalysed by homoserine dehydrogenase: bsdcttw_03830.
Step 4: L-Homoserine => O-Phospho-L-homoserine. ATP + L-Homoserine <=> ADP + O-Phospho-L-homoserine (R01771, EC 2.7.1.39). Catalysed by homoserine kinase type II: bsdcttw_45360.
Step 5: O-Phospho-L-homoserine => L-Threonine. O-Phospho-L-homoserine + H2O <=> L-Threonine + Orthophosphate (R01466, EC 4.2.3.1). Catalysed by threonine synthase: thrC (bsdcttw_38730).

Glycine cleavage system (module M00621, complete in this genome):
Step 1: Glycine + Lipoylprotein <=> [Protein]-S8-aminomethyldihydrolipoyllysine + CO2 (R03425, EC 1.4.4.2). Catalysed by glycine cleavage system P protein (glycine dehydrogenase) subunit 1: bsdcttw_24480; glycine cleavage system P protein (glycine dehydrogenase) subunit 2: gcvPB (bsdcttw_24490).
Step 2: [Protein]-S8-aminomethyldihydrolipoyllysine + Tetrahydrofolate <=> Dihydrolipoylprotein + 5,10-Methylenetetrahydrofolate + Ammonia (R04125, EC 2.1.2.10). Catalysed by glycine cleavage system T protein (aminomethyltransferase): gcvT (bsdcttw_24460).
Step 3: Dihydrolipoylprotein => Lipoylprotein. Dihydrolipoylprotein + NAD+ <=> Lipoylprotein + NADH + H+ (R03815, EC 1.8.1.4). Catalysed by dihydrolipoyl dehydrogenase: acoL (bsdcttw_24510).
Step 4: From the substrate of step 2: Glycine + Tetrahydrofolate => Ammonia + 5,10-Methylenetetrahydrofolate. Glycine + Tetrahydrofolate + NAD+ <=> 5,10-Methylenetetrahydrofolate + Ammonia + CO2 + NADH + H+ (R01221, EC 1.4.1.27). Catalysed by glycine cleavage system P protein (glycine dehydrogenase) subunit 1: bsdcttw_24480; glycine cleavage system P protein (glycine dehydrogenase) subunit 2: gcvPB; dihydrolipoyl dehydrogenase: acoL; glycine cleavage system T protein (aminomethyltransferase): gcvT; glycine cleavage system H protein: bsdcttw_24470.

Serine biosynthesis, glycerate-3P => serine (module M00020, partly present):
Step 1: 3-Phospho-D-glycerate <=> 3-Phosphonooxypyruvate. 3-Phospho-D-glycerate + NAD+ <=> 3-Phosphonooxypyruvate + NADH + H+ (R01513, EC 1.1.1.95). Catalysed by D-3-phosphoglycerate dehydrogenase / 2-oxoglutarate reductase: bsdcttw_25150.
Step 2: 3-Phosphonooxypyruvate <=> O-Phospho-L-serine. O-Phospho-L-serine + 2-Oxoglutarate <=> 3-Phosphonooxypyruvate + L-Glutamate (R04173, EC 2.6.1.52). Catalysed by phosphoserine aminotransferase: bsdcttw_25140.
Step 3: O-Phospho-L-serine => L-Serine. Reaction R00582. No gene is listed for this step.

Further reactions:
Glycine <=> L-Serine. 5,10-Methylenetetrahydrofolate + Glycine + H2O <=> Tetrahydrofolate + L-Serine (R00945, EC 2.1.2.1). Catalysed by glycine hydroxymethyltransferase: bsdcttw_12470.
L-Serine => Pyruvate. L-Serine <=> Pyruvate + Ammonia (R00220, EC 4.3.1.17, 4.3.1.19). Catalysed by L-serine dehydratase: bsdcttw_24630, sdaAA (bsdcttw_24640); threonine dehydratase: bsdcttw_28510.
Betaine aldehyde => Betaine. Betaine aldehyde + NAD+ + H2O <=> Betaine + NADH + 2 H+ (R02565, EC 1.2.1.8). Catalysed by betaine-aldehyde dehydrogenase: gbsA (bsdcttw_36400).
Betaine aldehyde => Betaine. Betaine aldehyde + NADP+ + H2O <=> Betaine + NADPH + 2 H+ (R02566, EC 1.2.1.8). Catalysed by betaine-aldehyde dehydrogenase: gbsA.
L-Threonine <=> Glycine. L-Threonine <=> Glycine + Acetaldehyde (R00751, EC 4.1.2.48). Catalysed by threonine aldolase: bsdcttw_18950.
Aminoacetone => Methylglyoxal. Aminoacetone + H2O + Oxygen <=> Methylglyoxal + Ammonia + Hydrogen peroxide (R02529, EC 1.4.3.4). Catalysed by monoamine oxidase: bsdcttw_25540.
Glycine <=> L-Allothreonine. L-Allothreonine <=> Glycine + Acetaldehyde (R06171, EC 4.1.2.48). Catalysed by threonine aldolase: bsdcttw_18950.
L-Threonine => 2-Oxobutanoate. L-Threonine <=> 2-Oxobutanoate + Ammonia (R00996, EC 4.3.1.19). Catalysed by threonine dehydratase: bsdcttw_28510.
L-Serine => L-Tryptophan. L-Serine + Indoleglycerol phosphate <=> L-Tryptophan + D-Glyceraldehyde 3-phosphate + H2O (R02722, EC 4.2.1.20). Catalysed by tryptophan synthase alpha chain: trpA (bsdcttw_25510); tryptophan synthase beta chain: trpB (bsdcttw_25500).
D-Glycerate => 2-Phospho-D-glycerate. D-Glycerate + ATP <=> 2-Phospho-D-glycerate + ADP (R08572, EC 2.7.1.165). Catalysed by glycerate 2-kinase: garK (bsdcttw_06000).
2-Phospho-D-glycerate <=> 3-Phospho-D-glycerate (R01518, EC 5.4.2.11, 5.4.2.12). Catalysed by 2,3-bisphosphoglycerate-dependent phosphoglycerate mutase: yrgI (bsdcttw_37380); 2,3-bisphosphoglycerate-independent phosphoglycerate mutase: gpmI (bsdcttw_35390); 2,3-bisphosphoglycerate-independent phosphoglycerate mutase: bsdcttw_03840.

Compounds on the reference map, across all species:
CO2; Ammonia; Pyruvate; Glycine; Glyoxylate; L-Aspartate; L-Serine; L-Tryptophan; L-Cysteine; Tetrahydrofolate; 2-Oxobutanoate; Choline; 5,10-Methylenetetrahydrofolate; Hydroxypyruvate; L-Threonine; 3-Phospho-D-glycerate; Sarcosine; D-Glycerate; L-Homoserine; Creatine; 5-Aminolevulinate; L-Aspartate 4-semialdehyde; Methylglyoxal; Betaine aldehyde; Guanidinoacetate; 2-Phospho-D-glycerate; Betaine; D-Serine; 1,3-Diaminopropane; O-Phospho-L-serine; N,N-Dimethylglycine; O-Phospho-L-homoserine; [Protein]-S8-aminomethyldihydrolipoyllysine; Aminoacetone; Lipoylprotein; L-Cystathionine; Phosphatidylserine; Dihydrolipoylprotein; 4-Phospho-L-aspartate; (R)-1-Aminopropan-2-ol; 3-Phosphonooxypyruvate; L-2,4-Diaminobutanoate; L-2-Amino-3-oxobutanoic acid; L-Allothreonine; Ectoine; N(gamma)-Acetyldiaminobutyrate; 5-Hydroxyectoine; N(alpha)-Acetyl-L-2,4-diaminobutyrate

Modules complete in this genome:
Threonine biosynthesis, aspartate => homoserine => threonine (M00018)
Glycine cleavage system (M00621)

Related pathways:
Glycolysis / Gluconeogenesis; Citrate cycle (TCA cycle); Purine metabolism; Alanine, aspartate and glutamate metabolism; Cysteine and methionine metabolism; Valine, leucine and isoleucine biosynthesis; Lysine biosynthesis; Arginine and proline metabolism; Cyanoamino acid metabolism; D-Amino acid metabolism; Glycerophospholipid metabolism; Sphingolipid metabolism; Pyruvate metabolism; Glyoxylate and dicarboxylate metabolism; Propanoate metabolism; Methane metabolism; Porphyrin metabolism; Sulfur metabolism
